One subsystem of EMBL GEMs Micromonospora lupini str Lupac 08, a genome-scale metabolic model of Micromonospora lupini str Lupac 08: 13 reactions and 25 genes.
The model file names no subsystems; reactions are grouped by the subsystem or pathway that their identifiers have in BiGG, VMH, KEGG or MetaCyc, so a group may be only a fragment of its pathway.

- L-Aspartate + ATP <-> 4-Phospho-L-aspartate + ADP in the cytosol. Aspartate kinase (EC 2.7.2.4), encoded by WP_007466238.1.
- L-Aspartate 4-semialdehyde + NADP+ + Phosphate <-> 4-Phospho-L-aspartate + H+ + NADPH in the cytosol. Aspartate-semialdehyde dehydrogenase (EC 1.2.1.11), encoded by WP_007464311.1 or WP_007466236.1.
- L-Allo-threonine + NADP+ <-> L-2-Amino-3-oxobutanoate + H+ + NADPH in the cytosol. L-allo-threonine dehydrogenase (EC 1.1.1.381), encoded by WP_007459477.1 or WP_007465681.1.
- L-Homoserine + NADP+ <-> L-Aspartate 4-semialdehyde + H+ + NADPH in the cytosol. Homoserine dehydrogenase (NADPH) (EC 1.1.1.3), encoded by WP_007464556.1.
- L-Aspartate 4-semialdehyde + Pyruvate -> 2,3-Dihydrodipicolinate + H+ + 2 H2O in the cytosol. Dihydrodipicolinate synthase, encoded by WP_007456729.1 or WP_007461596.1.
- 2,3-Dihydrodipicolinate + H+ + NADPH -> NADP+ + 2,3,4,5-Tetrahydrodipicolinate in the cytosol. Dihydrodipicolinate reductase (NADPH) (EC 1.3.1.26), encoded by WP_007456705.1.
- H2O + Succinyl-CoA + 2,3,4,5-Tetrahydrodipicolinate -> CoA + N-Succinyl-2-L-amino-6-oxoheptanedioate in the cytosol. Tetrahydrodipicolinate succinylase (EC 2.3.1.117), encoded by WP_007457897.1 or WP_007457929.1 or WP_007464850.1 or WP_051065724.1.
- 2-Oxoglutarate + N-Succinyl-LL-2,6-diaminoheptanedioate <-> L-Glutamate + N-Succinyl-2-L-amino-6-oxoheptanedioate in the cytosol. Succinyldiaminopimelate transaminase (EC 2.6.1.17), encoded by WP_007458949.1 or WP_083915945.1 or WP_083916083.1.
- ATP + L-Homoserine -> ADP + H+ + O-Phospho-L-homoserine in the cytosol. Homoserine kinase (EC 2.7.1.39), encoded by WP_007464549.1.
- H2O + O-Phospho-L-homoserine -> Phosphate + L-Threonine in the cytosol. Threonine synthase (EC 4.2.3.1), encoded by WP_007456086.1 or WP_007463271.1 or WP_007464554.1.
- H2O + N-Succinyl-LL-2,6-diaminoheptanedioate -> LL-2,6-Diaminoheptanedioate + Succinate in the cytosol. Succinyl-diaminopimelate desuccinylase (EC 3.5.1.18), encoded by WP_007463662.1 or WP_007464847.1.
- LL-2,6-Diaminoheptanedioate <-> Meso-2,6-Diaminoheptanedioate in the cytosol. Diaminopimelate epimerase (EC 5.1.1.7), encoded by WP_007456832.1.
- Meso-2,6-Diaminoheptanedioate + H+ -> CO2 + L-Lysine in the cytosol. Diaminopimelate decarboxylase (EC 4.1.1.20), encoded by WP_007458947.1 or WP_007464557.1.

Subsystem: Threonine and Lysine Metabolism